Lipoprotein biosynthesis (N-acyl transfer) in Pontixanthobacter rizhaonensis

Class: Protein modification. Proteins placed by automatic annotation (unreviewed entries).

Member: apolipoprotein N-acyltransferase (EC 2.3.1.269). Genes: lnt (HKD42_12480, A0A848QPP6)
  N-terminal S-1,2-diacyl-sn-glyceryl-L-cysteinyl-[lipoprotein] + a glycerophospholipid = N-acyl-S-1,2-diacyl-sn-glyceryl-L-cysteinyl-[lipoprotein] + a 2-acyl-sn-glycero-3-phospholipid + H(+) [RHEA:48228]
